Pectin degradation in Siphonobacter aquaeclarae

Class: Glycan metabolism. Proteins placed by automatic annotation (unreviewed entries).

Sub-pathway: 2-dehydro-3-deoxy-D-gluconate from pectin
Step 4 of 5: 5-dehydro-4-deoxy-D-glucuronate isomerase (EC 5.3.1.17). Genes: kduI (SAMN04488090_2601, A0A1G9QEF7)
  5-dehydro-4-deoxy-D-glucuronate = 3-deoxy-D-glycero-2,5-hexodiulosonate [RHEA:23896]
